One subsystem of EMBL GEMs Nakamurella multipartita DSM 44233, a genome-scale metabolic model of Nakamurella multipartita DSM 44233: 5 reactions and 4 genes.
The model file names no subsystems; reactions are grouped by the subsystem or pathway that their identifiers have in BiGG, VMH, KEGG or MetaCyc, so a group may be only a fragment of its pathway.

reaction | equation | compartment | EC | gene rule | PMID
Acetylornithine deacetylase | N2-Acetyl-L-ornithine + H2O => Acetate + L Ornithine | cytosol | 3.5.1.14, 3.5.1.16 | WP_015747584.1 | -
Ornithine carbamoyltransferase | Carbamoyl phosphate + L Ornithine <=> L-Citrulline + H+ + Phosphate | cytosol | 2.1.3.3 | WP_015748994.1 | -
Ornithine transaminase | 2-Oxoglutarate + L Ornithine => L-Glutamate + L-Glutamate 5-semialdehyde | cytosol | 2.6.1.13 | WP_015748719.1 | -
Imidazolonepropionase | H2O + 4-Imidazolone-5-propanoate => N-Formimidoyl-L-glutamate | cytosol | 3.5.2, 3.5.2.7 | WP_015746731.1 | -
Formimidoylglutamase | H2O + N-Formimidoyl-L-glutamate => L-Glutamate + Formamide | cytosol | 3.5.3.8 | - | -

Subsystem: Amino acids and related molecules